Riboflavin biosynthesis in Streptomyces pacificus

Class: Cofactor biosynthesis. Proteins placed by automatic annotation (unreviewed entries).

Sub-pathway: 2-hydroxy-3-oxobutyl phosphate from D-ribulose 5-phosphate
Step 1 of 1: 3,4-dihydroxy-2-butanone-4-phosphate synthase (EC 4.1.99.12); GTP cyclohydrolase II (EC 3.5.4.25). Genes: ribBA (SCWH03_47870, A0A6A0B1I1)
  D-ribulose 5-phosphate = (2S)-2-hydroxy-3-oxobutyl phosphate + formate + H(+) [RHEA:18457]
  GTP + 4 H2O = 2,5-diamino-6-hydroxy-4-(5-phosphoribosylamino)-pyrimidine + formate + 2 phosphate + 3 H(+) [RHEA:23704]

Sub-pathway: 5-amino-6-(D-ribitylamino)uracil from GTP
Step 1 of 4: GTP cyclohydrolase II (EC 3.5.4.25). Genes: ribA (SCWH03_26300, A0A6A0AU17)
  GTP + 4 H2O = 2,5-diamino-6-hydroxy-4-(5-phosphoribosylamino)-pyrimidine + formate + 2 phosphate + 3 H(+) [RHEA:23704]
Step 2 of 4: diaminohydroxyphosphoribosylaminopyrimidine deaminase (EC 3.5.4.26); 5-amino-6-(5-phosphoribosylamino)uracil reductase (EC 1.1.1.193). Genes: ribD (SCWH03_47900, A0A6A0B1P8)
  2,5-diamino-6-hydroxy-4-(5-phosphoribosylamino)-pyrimidine + H2O + H(+) = 5-amino-6-(5-phospho-D-ribosylamino)uracil + NH4(+) [RHEA:21868]
  5-amino-6-(5-phospho-D-ribitylamino)uracil + NADP(+) = 5-amino-6-(5-phospho-D-ribosylamino)uracil + NADPH + H(+) [RHEA:17845]

Sub-pathway: riboflavin from 2-hydroxy-3-oxobutyl phosphate and 5-amino-6-(D-ribitylamino)uracil
Step 1 of 2: 6,7-dimethyl-8-ribityllumazine synthase (EC 2.5.1.78). Genes: ribH (SCWH03_47860, A0A6A0B2J8)
  (2S)-2-hydroxy-3-oxobutyl phosphate + 5-amino-6-(D-ribitylamino)uracil = 6,7-dimethyl-8-(1-D-ribityl)lumazine + phosphate + 2 H2O + H(+) [RHEA:26152]
